A KEGG organism pathway
Organism: Staphylococcus auricularis (Prokaryotes > Bacteria > Bacilli > Staphylococcus)
Genes are placed on KEGG's reference pathway by orthology. The organism may not use every step.

Reaction sequence 1:
1. Acetyl-CoA <=> Acetyl phosphate. Acetyl-CoA + Orthophosphate <=> CoA + Acetyl phosphate (R00230, EC 2.3.1.8). Catalysed by phosphate acetyltransferase: pta (I6G39_01995).
2. Acetyl phosphate <=> Acetate. ATP + Acetate <=> ADP + Acetyl phosphate (R00315, EC 2.7.2.1). Catalysed by acetate kinase: I6G39_05095.

Reaction sequence 2 (genes listed for only part of it):
1. Acetyl-CoA => Pyruvate. 2 Reduced ferredoxin + Acetyl-CoA + CO2 + 2 H+ <=> 2 Oxidized ferredoxin + Pyruvate + CoA (R01196, EC 1.2.7.11). Catalysed by 2-oxoglutarate/2-oxoacid ferredoxin oxidoreductase subunit alpha: I6G39_06960; 2-oxoglutarate/2-oxoacid ferredoxin oxidoreductase subunit beta: I6G39_06955.
2. Pyruvate => Phosphoenolpyruvate. Reaction R00199 or R00206. No gene is listed for this step.
3. Phosphoenolpyruvate => Oxaloacetate. Reaction R00345. No gene is listed for this step.
  Alternative to steps 2-3: Pyruvate => Oxaloacetate. ATP + Pyruvate + HCO3- <=> ADP + Orthophosphate + Oxaloacetate (R00344, EC 6.4.1.1). Catalysed by pyruvate carboxylase: I6G39_07700.
4. Oxaloacetate => (S)-Malate. Reaction R00342. No gene is listed for this step.
5. (S)-Malate <=> Fumarate. (S)-Malate <=> Fumarate + H2O (R01082, EC 4.2.1.2). Catalysed by fumarate hydratase, class II: fumC (I6G39_04530).
6. Fumarate <=> Succinate. Quinone + Succinate <=> Hydroquinone + Fumarate (R02164, EC 1.3.5.1). Catalysed by succinate dehydrogenase flavoprotein subunit: sdhA (I6G39_07570); succinate dehydrogenase iron-sulfur subunit: sdhB (I6G39_07565); succinate dehydrogenase cytochrome b subunit: I6G39_07575.
7. Succinate => Succinyl-CoA. ATP + Succinate + CoA <=> ADP + Orthophosphate + Succinyl-CoA (R00405, EC 6.2.1.5). Catalysed by succinyl-CoA synthetase alpha subunit: sucD (I6G39_07165); succinyl-CoA synthetase beta subunit: sucC (I6G39_07170).
8. Succinyl-CoA => 2-Oxoglutarate. 2 Reduced ferredoxin + Succinyl-CoA + CO2 + 2 H+ <=> 2 Oxidized ferredoxin + 2-Oxoglutarate + CoA (R01197, EC 1.2.7.11, 1.2.7.3). Catalysed by 2-oxoglutarate/2-oxoacid ferredoxin oxidoreductase subunit alpha: I6G39_06960; 2-oxoglutarate/2-oxoacid ferredoxin oxidoreductase subunit beta: I6G39_06955.
9. 2-Oxoglutarate => Isocitrate. Isocitrate + NADP+ <=> 2-Oxoglutarate + CO2 + NADPH + H+ (R00267, EC 1.1.1.42). Catalysed by isocitrate dehydrogenase: icd (I6G39_05170).
10. Isocitrate => cis-Aconitate. Isocitrate <=> cis-Aconitate + H2O (R01900, EC 4.2.1.3). Catalysed by aconitate hydratase A / 2-methylisocitrate dehydratase: acnA (I6G39_06685).
11. cis-Aconitate => Citrate. Citrate <=> cis-Aconitate + H2O (R01325, EC 4.2.1.3). Catalysed by aconitate hydratase A / 2-methylisocitrate dehydratase: acnA.
12. Citrate => (3S)-Citryl-CoA. Reaction R01322. No gene is listed for this step.
13. (3S)-Citryl-CoA => Oxaloacetate + Acetyl-CoA. Reaction R00354. No gene is listed for this step.

Further reactions:
  Acetyl-CoA => Malonyl-CoA. ATP + Acetyl-CoA + HCO3- <=> ADP + Orthophosphate + Malonyl-CoA (R00742, EC 6.4.1.2). Catalysed by acetyl-CoA carboxylase, biotin carboxylase subunit: I6G39_05555, accC (I6G39_05920); acetyl-CoA carboxylase carboxyl transferase subunit alpha: I6G39_05145; acetyl-CoA carboxylase carboxyl transferase subunit beta: I6G39_05140; acetyl-CoA carboxylase biotin carboxyl carrier protein: I6G39_05550, accB (I6G39_05915).
  Acetoacetyl-CoA => Acetyl-CoA. 2 Acetyl-CoA <=> CoA + Acetoacetyl-CoA (R00238, EC 2.3.1.9). Catalysed by acetyl-CoA C-acetyltransferase: I6G39_01940, I6G39_09940.
  Formate + Tetrahydrofolate => 10-Formyltetrahydrofolate. Tetrahydrofolate + Formate + ATP <=> ADP + Orthophosphate + 10-Formyltetrahydrofolate (R00943, EC 6.3.4.3). Catalysed by formate--tetrahydrofolate ligase: I6G39_04990.
  10-Formyltetrahydrofolate => 5,10-Methenyltetrahydrofolate. 5,10-Methenyltetrahydrofolate + H2O <=> 10-Formyltetrahydrofolate + H+ (R01655, EC 3.5.4.9). Catalysed by methylenetetrahydrofolate dehydrogenase (NADP+) / methenyltetrahydrofolate cyclohydrolase: folD (I6G39_07940).
  5,10-Methenyltetrahydrofolate => 5,10-Methylenetetrahydrofolate. 5,10-Methylenetetrahydrofolate + NADP+ <=> 5,10-Methenyltetrahydrofolate + NADPH (R01220, EC 1.5.1.5). Catalysed by methylenetetrahydrofolate dehydrogenase (NADP+) / methenyltetrahydrofolate cyclohydrolase: folD.
  Acetate => Acetyl-CoA. ATP + Acetate + CoA <=> AMP + Diphosphate + Acetyl-CoA (R00235, EC 6.2.1.1). Catalysed by acetyl-CoA synthetase: acsA (I6G39_04985), I6G39_10295.

The pathway described above: Carbon fixation pathways in prokaryotes - Staphylococcus auricularis
KEGG pathway saul00720
Class: Metabolism > Energy metabolism

Modules complete in this genome:
  Phosphate acetyltransferase-acetate kinase pathway, acetyl-CoA => acetate (M00579)
